Protein neddylation in Gossypium hirsutum

Class: Protein modification. Proteins placed by automatic annotation (unreviewed entries).

Other members. Genes: LOC107887411 (A0A1U8HT42), LOC107936706 (A0A1U8MH73), LOC107941834 (A0A1U8MVV6)
